Butanoate metabolism - Anopheles marshallii
KEGG pathway amrs00650
Organism: Anopheles marshallii (Eukaryotes > Animals > Insects > Diptera)
Genes are placed on KEGG's reference pathway by orthology. The organism may not use every step.
Only part of this genome's gene assignments is listed here.
Class: Metabolism > Carbohydrate metabolism

[GABA (gamma-Aminobutyrate) shunt (module M00027, complete in this genome)]
1. L-Glutamate => 4-Aminobutanoate. L-Glutamate <=> 4-Aminobutanoate + CO2 (R00261, EC 4.1.1.15). Catalysed by glutamate decarboxylase: Gad1 (128716053).
2. 4-Aminobutanoate <=> Succinate semialdehyde. 4-Aminobutanoate + 2-Oxoglutarate <=> Succinate semialdehyde + L-Glutamate (R01648, EC 2.6.1.19). Catalysed by 4-aminobutyrate aminotransferase / (S)-3-amino-2-methylpropionate transaminase: Gabat (128711720).
3. Succinate semialdehyde => Succinate. Succinate semialdehyde + NAD+ + H2O <=> Succinate + NADH + H+ (R00713, EC 1.2.1.24). Catalysed by succinate-semialdehyde dehydrogenase: Ssadh (128709641).

[Ketone body biosynthesis, acetyl-CoA => acetoacetate/3-hydroxybutyrate/acetone (module M00088, partly present)]
1. Acetyl-CoA <=> Acetoacetyl-CoA. Reaction R00238.
2. Acetoacetyl-CoA + Acetyl-CoA => (S)-3-Hydroxy-3-methylglutaryl-CoA. (S)-3-Hydroxy-3-methylglutaryl-CoA + CoA <=> Acetyl-CoA + H2O + Acetoacetyl-CoA (R01978, EC 2.3.3.10). Catalysed by hydroxymethylglutaryl-CoA synthase: 128715753.
3. (S)-3-Hydroxy-3-methylglutaryl-CoA => Acetoacetate + Acetyl-CoA. (S)-3-Hydroxy-3-methylglutaryl-CoA <=> Acetyl-CoA + Acetoacetate (R01360, EC 4.1.3.4). Catalysed by hydroxymethylglutaryl-CoA lyase: 128711415.
4. Acetoacetate <=> (R)-3-Hydroxybutanoate. (R)-3-Hydroxybutanoate + NAD+ <=> Acetoacetate + NADH + H+ (R01361, EC 1.1.1.30). Catalysed by 3-hydroxybutyrate dehydrogenase: 128707405.
5. From the product of step 3: Acetoacetate => Acetone. Reaction R01366.

[Further reactions]
* Acetoacetate <=> Acetoacetyl-CoA. Succinyl-CoA + Acetoacetate <=> Succinate + Acetoacetyl-CoA (R00410, EC 2.8.3.5). Catalysed by 3-oxoacid CoA-transferase: SCOT (128713353).
* Butanoyl-CoA => Crotonoyl-CoA. Butanoyl-CoA + FAD <=> FADH2 + Crotonoyl-CoA (R01175, EC 1.3.8.1). Catalysed by butyryl-CoA dehydrogenase: Arc42 (128719375).
* Crotonoyl-CoA <=> (S)-3-Hydroxybutanoyl-CoA. (S)-3-Hydroxybutanoyl-CoA <=> Crotonoyl-CoA + H2O (R03026, EC 4.2.1.17). Catalysed by enoyl-CoA hydratase: Echs1 (128719206); enoyl-CoA hydratase / long-chain 3-hydroxyacyl-CoA dehydrogenase: Mtpalpha (128711362).
* 2-Oxoglutarate => 2-Hydroxyglutarate. 2-Hydroxyglutarate + FAD <=> 2-Oxoglutarate + FADH2 (R03534, EC 1.1.99.2). Catalysed by 2-hydroxyglutarate dehydrogenase: L2HGDH (128714282).

[Modules complete in this genome]
* GABA (gamma-Aminobutyrate) shunt (M00027)
